A KEGG organism pathway
Organism: Flavivirga abyssicola (Prokaryotes > Bacteria > Bacteroidota > Flavivirga)
Genes are placed on KEGG's reference pathway by orthology. The organism may not use every step.

Reactions
Acetyl-CoA <=> Acetoacetyl-CoA. 2 Acetyl-CoA <=> CoA + Acetoacetyl-CoA (R00238, EC 2.3.1.9). Catalysed by acetyl-CoA C-acetyltransferase: Q4Q34_15145.
(S)-3-Hydroxy-3-methylglutaryl-CoA => Acetoacetate + Acetyl-CoA. (S)-3-Hydroxy-3-methylglutaryl-CoA <=> Acetyl-CoA + Acetoacetate (R01360, EC 4.1.3.4). Catalysed by hydroxymethylglutaryl-CoA lyase: Q4Q34_00640.
Succinate semialdehyde => Succinate. Succinate semialdehyde + NAD+ + H2O <=> Succinate + NADH + H+ (R00713, EC 1.2.1.16). Catalysed by succinate-semialdehyde dehydrogenase / glutarate-semialdehyde dehydrogenase: Q4Q34_01600.
Succinate semialdehyde => Succinate. Succinate semialdehyde + NADP+ + H2O <=> Succinate + NADPH + H+ (R00714, EC 1.2.1.16, 1.2.1.79). Catalysed by succinate-semialdehyde dehydrogenase / glutarate-semialdehyde dehydrogenase: Q4Q34_01600.
Acetoacetate <=> Acetoacetyl-CoA. Succinyl-CoA + Acetoacetate <=> Succinate + Acetoacetyl-CoA (R00410, EC 2.8.3.5). Catalysed by 3-oxoacid CoA-transferase subunit A: Q4Q34_06690, Q4Q34_10740; 3-oxoacid CoA-transferase subunit B: Q4Q34_06685, Q4Q34_10735.
Succinate <=> Fumarate. Quinone + Succinate <=> Hydroquinone + Fumarate (R02164, EC 1.3.5.1). Catalysed by succinate dehydrogenase flavoprotein subunit: Q4Q34_05600; succinate dehydrogenase iron-sulfur subunit: Q4Q34_05590; succinate dehydrogenase cytochrome b subunit: Q4Q34_05605.
(R)-Malate <=> Pyruvate. (R)-Malate + NAD+ <=> Pyruvate + CO2 + NADH + H+ (R00215, EC 1.1.1.83). Catalysed by tartrate dehydrogenase/decarboxylase / D-malate dehydrogenase: Q4Q34_12275.
Pyruvate => Acetyl-CoA. Acetyl-CoA + Formate <=> CoA + Pyruvate (R00212, EC 2.3.1.54). Catalysed by formate C-acetyltransferase: pflB (Q4Q34_13070).
Pyruvate => (S)-2-Acetolactate. (S)-2-Acetolactate + CO2 <=> 2 Pyruvate (R00226, EC 2.2.1.6). Catalysed by acetolactate synthase I/II/III large subunit: ilvB (Q4Q34_04750); acetolactate synthase I/III small subunit: ilvN (Q4Q34_04745).
Crotonoyl-CoA <=> (S)-3-Hydroxybutanoyl-CoA. (S)-3-Hydroxybutanoyl-CoA <=> Crotonoyl-CoA + H2O (R03026, EC 4.2.1.150). Catalysed by short-chain-enoyl-CoA hydratase: Q4Q34_06565.
(S)-3-Hydroxybutanoyl-CoA <=> Acetoacetyl-CoA. (S)-3-Hydroxybutanoyl-CoA + NAD+ <=> Acetoacetyl-CoA + NADH + H+ (R01975, EC 1.1.1.35). Catalysed by 3-hydroxyacyl-CoA dehydrogenase: Q4Q34_13055.
(S)-3-Hydroxybutanoyl-CoA <=> Acetoacetyl-CoA. (S)-3-Hydroxybutanoyl-CoA + NADP+ <=> Acetoacetyl-CoA + NADPH + H+ (R01976, EC 1.1.1.157). Catalysed by 3-hydroxybutyryl-CoA dehydrogenase: Q4Q34_19040.

Other genes on the map
Q4Q34_12145: alcohol dehydrogenase catalytic domain-containing protein [K28749; EC 1.1.1.389]

Name of this pathway: Butanoate metabolism - Flavivirga abyssicola
KEGG pathway fay00650
Class: Metabolism > Carbohydrate metabolism
